CTP biosynthesis via salvage pathway in Chloropicon primus

Class: Pyrimidine metabolism. Proteins placed by automatic annotation (unreviewed entries).

Sub-pathway: CTP from cytidine
Step 1 of 3: uridine/cytidine kinase (EC 2.7.1.48). Genes: A3770_04p33290 (A0A5B8MKL8)
  cytidine + ATP = CMP + ADP + H(+) [RHEA:24674]
  uridine + ATP = UMP + ADP + H(+) [RHEA:16825]
